Transport, periplasmatic in Haemophilus parahaemolyticus CCUG 3716 3716T (part 2 of 2)
Subsystem of AGORA2 Haemophilus parahaemolyticus CCUG 3716 3716T, a genome-scale metabolic model of Haemophilus parahaemolyticus CCUG 3716 3716T, version 2.01. It holds 242 reactions.
Reactions are grouped by the subsystem they have in other AGORA2 strains.

- ATP [cytoplasm] + Water [cytoplasm] + Hg2+ [cytoplasm] → ADP [cytoplasm] + proton [cytoplasm] + Hg2+ [periplasm] + hydrogenphosphate [cytoplasm]. Mercury (Hg+2) ABC transporter, periplasmatic, no gene assigned.
- Hg2+ [extracellular] ⇌ Hg2+ [periplasm]. Hg2+ diffusion extracellular to periplasm, no gene assigned.
- Hypoxanthine [extracellular] ⇌ Hypoxanthine [periplasm]. Hypoxanthine diffusion extracellular to periplasm, no gene assigned.
- Hypoxanthine [periplasm] ⇌ Hypoxanthine [cytoplasm]. Hypoxanthine Transport, periplasmatic, no gene assigned.
- proton [extracellular] ⇌ proton [periplasm]. proton diffusion extracellular to periplasm, no gene assigned.
- L-isoleucine [extracellular] ⇌ L-isoleucine [periplasm]. L-isoleucine diffusion extracellular to periplasm, no gene assigned.
- proton [periplasm] + L-isoleucine [periplasm] ⇌ proton [cytoplasm] + L-isoleucine [cytoplasm]. L-isoleucine reversible transport via proton symport, periplasmatic, no gene assigned.
- Isethionic acid [extracellular] ⇌ Isethionic acid [periplasm]. Isethionic acid diffusion extracellular to periplasm, no gene assigned.
- ATP [cytoplasm] + Water [cytoplasm] + Isethionic acid [periplasm] → ADP [cytoplasm] + proton [cytoplasm] + Isethionic acid [cytoplasm] + hydrogenphosphate [cytoplasm]. isethionate transport via ABC system, periplasmatic, no gene assigned.
- D-lactate [extracellular] ⇌ D-lactate [periplasm]. D-lactate diffusion extracellular to periplasm, no gene assigned.
- proton [periplasm] + D-lactate [periplasm] ⇌ proton [cytoplasm] + D-lactate [cytoplasm]. D-Lactate Transport via Proton Symport, periplasmatic, no gene assigned.
- L-lactate [extracellular] ⇌ L-lactate [periplasm]. L-lactate diffusion extracellular to periplasm, no gene assigned.
- proton [periplasm] + L-lactate [periplasm] ⇌ proton [cytoplasm] + L-lactate [cytoplasm]. L-Lactate Reversible Transport via Proton Symport, periplasmatic, no gene assigned.
- L-cysteate(1-) [extracellular] ⇌ L-cysteate(1-) [periplasm]. L-cysteate(1-) diffusion extracellular to periplasm, no gene assigned.
- L-cysteate(1-) [periplasm] + ATP [cytoplasm] + Water [cytoplasm] → L-cysteate(1-) [cytoplasm] + ADP [cytoplasm] + proton [cytoplasm] + hydrogenphosphate [cytoplasm]. L-cysteate transport via ABC system, periplasmatic, no gene assigned.
- L-leucine [extracellular] ⇌ L-leucine [periplasm]. L-leucine diffusion extracellular to periplasm, no gene assigned.
- proton [periplasm] + L-leucine [periplasm] ⇌ proton [cytoplasm] + L-leucine [cytoplasm]. L-leucine reversible transport via proton symport, periplasmatic, no gene assigned.
- L-lysine [extracellular] ⇌ L-lysine [periplasm]. L-lysine diffusion extracellular to periplasm, no gene assigned.
- proton [periplasm] + L-lysine [cytoplasm] ⇌ proton [cytoplasm] + L-lysine [periplasm]. L-lysine transport out via proton antiport reversible, periplasmatic, no gene assigned.
- Maltohexaose [extracellular] ⇌ Maltohexaose [periplasm]. Maltohexaose diffusion extracellular to periplasm, no gene assigned.
- ATP [cytoplasm] + Water [cytoplasm] + Maltohexaose [periplasm] → ADP [cytoplasm] + proton [cytoplasm] + Maltohexaose [cytoplasm] + hydrogenphosphate [cytoplasm]. maltohexaose transport via ABC system, periplasmatic, no gene assigned.
- maltotriose [extracellular] ⇌ maltotriose [periplasm]. maltotriose diffusion extracellular to periplasm, no gene assigned.
- ATP [cytoplasm] + Water [cytoplasm] + maltotriose [periplasm] → ADP [cytoplasm] + proton [cytoplasm] + maltotriose [cytoplasm] + hydrogenphosphate [cytoplasm]. Maltotriose transport via ABC system, periplasmatic (EC 3.6.3), no gene assigned.
- Maltose [extracellular] ⇌ Maltose [periplasm]. Maltose diffusion extracellular to periplasm, no gene assigned.
- ATP [cytoplasm] + Water [cytoplasm] + Maltose [periplasm] → ADP [cytoplasm] + proton [cytoplasm] + Maltose [cytoplasm] + hydrogenphosphate [cytoplasm]. maltose transport via ABC system, periplasmatic (EC 3.6.3.19), no gene assigned.
- Maltose [periplasm] + Phosphoenolpyruvate [cytoplasm] → Maltose 6-phosphate [cytoplasm] + Pyruvate [cytoplasm]. maltose transport via PEP:Pyr PTS, periplasmatic, no gene assigned.
- L-malate [extracellular] ⇌ L-malate [periplasm]. (S)-malate(2-) diffusion extracellular to periplasm, no gene assigned.
- L-malate [periplasm] + Sodium [periplasm] ⇌ L-malate [cytoplasm] + Sodium [cytoplasm]. na1[c]/malate symporter, periplasmatic, no gene assigned.
- proton [periplasm] + L-malate [periplasm] ⇌ proton [cytoplasm] + L-malate [cytoplasm]. L-malate reversible transport via proton symport, periplasmatic, no gene assigned.
- 2 proton [periplasm] + L-malate [periplasm] → 2 proton [cytoplasm] + L-malate [cytoplasm]. Malate transport via proton symport (2 H), periplasmatic, no gene assigned.
- D-Mannose [extracellular] ⇌ D-Mannose [periplasm]. D-Mannose diffusion extracellular to periplasm, no gene assigned.
- D-Mannose [periplasm] + Phosphoenolpyruvate [cytoplasm] → D-Mannose 6-phosphate [cytoplasm] + Pyruvate [cytoplasm]. D-mannose transport via PEP:Pyr PTS, periplasmatic, no gene assigned.
- L-methionyl-L-alanine [extracellular] ⇌ L-methionyl-L-alanine [periplasm]. L-methionyl-L-alanine diffusion extracellular to periplasm, no gene assigned.
- ATP [cytoplasm] + Water [cytoplasm] + L-methionyl-L-alanine [periplasm] → ADP [cytoplasm] + proton [cytoplasm] + L-methionyl-L-alanine [cytoplasm] + hydrogenphosphate [cytoplasm]. L-methionyl-L-alanine transport via ABC system, periplasmatic, no gene assigned.
- L-methionine-R-sulfoxide [extracellular] ⇌ L-methionine-R-sulfoxide [periplasm]. L-methionine-R-sulfoxide diffusion extracellular to periplasm, no gene assigned.
- ATP [cytoplasm] + Water [cytoplasm] + L-methionine-R-sulfoxide [periplasm] → ADP [cytoplasm] + proton [cytoplasm] + L-methionine-R-sulfoxide [cytoplasm] + hydrogenphosphate [cytoplasm]. L-methionine R-oxide transport via ABC system, periplasmatic, no gene assigned.
- L-Methionine Sulfoxide [extracellular] ⇌ L-Methionine Sulfoxide [periplasm]. L-Methionine Sulfoxide diffusion extracellular to periplasm, no gene assigned.
- ATP [cytoplasm] + Water [cytoplasm] + L-Methionine Sulfoxide [periplasm] → ADP [cytoplasm] + proton [cytoplasm] + L-Methionine Sulfoxide [cytoplasm] + hydrogenphosphate [cytoplasm]. L-methionine S-oxide transport via ABC system, periplasmatic, no gene assigned.
- D-Methionine [extracellular] ⇌ D-Methionine [periplasm]. D-Methionine diffusion extracellular to periplasm, no gene assigned.
- ATP [cytoplasm] + Water [cytoplasm] + D-Methionine [periplasm] → ADP [cytoplasm] + proton [cytoplasm] + D-Methionine [cytoplasm] + hydrogenphosphate [cytoplasm]. D-methionine transport via ABC system, periplasmatic, no gene assigned.
- L-methionine [extracellular] ⇌ L-methionine [periplasm]. L-methionine diffusion extracellular to periplasm, no gene assigned.
- ATP [cytoplasm] + Water [cytoplasm] + L-methionine [periplasm] → ADP [cytoplasm] + proton [cytoplasm] + L-methionine [cytoplasm] + hydrogenphosphate [cytoplasm]. L-methionine transport via ABC system, periplasmatic, no gene assigned.
- magnesium [extracellular] ⇌ magnesium [periplasm]. magnesium diffusion extracellular to periplasm, no gene assigned.
- ATP [cytoplasm] + Water [cytoplasm] + magnesium [periplasm] → ADP [cytoplasm] + proton [cytoplasm] + magnesium [cytoplasm] + hydrogenphosphate [cytoplasm]. magnesium transport via ABC system, periplasmatic, no gene assigned.
- magnesium [cytoplasm] ⇌ magnesium [periplasm]. magnesium transport in/out via permease (no H+), periplasmatic, no gene assigned.
- Mn2+ [extracellular] ⇌ Mn2+ [periplasm]. Mn2+ diffusion extracellular to periplasm, no gene assigned.
- ATP [cytoplasm] + Water [cytoplasm] + Mn2+ [periplasm] → ADP [cytoplasm] + proton [cytoplasm] + Mn2+ [cytoplasm] + hydrogenphosphate [cytoplasm]. manganese transport via ABC system, periplasmatic, no gene assigned.
- D-Mannitol [extracellular] ⇌ D-Mannitol [periplasm]. D-Mannitol diffusion extracellular to periplasm, no gene assigned.
- D-Mannitol [periplasm] + Phosphoenolpyruvate [cytoplasm] → D-Mannitol 1-phosphate [cytoplasm] + Pyruvate [cytoplasm]. mannitol transport via PEP:Pyr PTS, periplasmatic, no gene assigned.
- 3-(n-Morpholino)Propanesulfonic Acid [extracellular] ⇌ 3-(n-Morpholino)Propanesulfonic Acid [periplasm]. 3-(n-Morpholino)Propanesulfonic Acid diffusion extracellular to periplasm, no gene assigned.
- ATP [cytoplasm] + Water [cytoplasm] + 3-(n-Morpholino)Propanesulfonic Acid [periplasm] → ADP [cytoplasm] + proton [cytoplasm] + 3-(n-Morpholino)Propanesulfonic Acid [cytoplasm] + hydrogenphosphate [cytoplasm]. MOPS transport via ABC system, periplasmatic, no gene assigned.
- methanesulfonate [extracellular] ⇌ methanesulfonate [periplasm]. methanesulfonate diffusion extracellular to periplasm, no gene assigned.
- ATP [cytoplasm] + Water [cytoplasm] + methanesulfonate [periplasm] → ADP [cytoplasm] + proton [cytoplasm] + methanesulfonate [cytoplasm] + hydrogenphosphate [cytoplasm]. methanesulfonate transport via ABC system (periplasm), periplasmatic, no gene assigned.
- Sodium [extracellular] ⇌ Sodium [periplasm]. Sodium diffusion extracellular to periplasm, no gene assigned.
- proton [periplasm] + Sodium [cytoplasm] → proton [cytoplasm] + Sodium [periplasm]. sodium transport out via proton antiport, periplasmatic, no gene assigned.
- Ammonium [periplasm] ⇌ Ammonium [cytoplasm]. Transport of Ammonium ion, periplasmatic, no gene assigned.
- Ammonium [extracellular] ⇌ Ammonium [periplasm]. Ammonium diffusion extracellular to periplasm, no gene assigned.
- NMN [extracellular] ⇌ NMN [periplasm]. NMN diffusion extracellular to periplasm, no gene assigned.
- NMN [periplasm] → NMN [cytoplasm]. NMN permease, periplasmatic, no gene assigned.
- O2 [periplasm] → O2 [cytoplasm]. O2 transport in via diffusion, periplasmatic, no gene assigned.
- O2 [extracellular] ⇌ O2 [periplasm]. O2 diffusion extracellular to periplasm, no gene assigned.
- octadecanoate (n-C18:0) [extracellular] ⇌ octadecanoate (n-C18:0) [periplasm]. octadecanoate (n-C18:0) diffusion extracellular to periplasm, no gene assigned.
- proton [periplasm] + octadecanoate (n-C18:0) [periplasm] → proton [cytoplasm] + octadecanoate (n-C18:0) [cytoplasm]. Octadecanoate transport via proton symport, periplasmatic, no gene assigned.
- Lead [extracellular] ⇌ Lead [periplasm]. Lead diffusion extracellular to periplasm, no gene assigned.
- ATP [cytoplasm] + Water [cytoplasm] + Lead [cytoplasm] → ADP [cytoplasm] + proton [cytoplasm] + Lead [periplasm] + hydrogenphosphate [cytoplasm]. Lead (Pb+2) ABC transporter, periplasmatic, no gene assigned.
- Protoheme [extracellular] ⇌ Protoheme [periplasm]. Protoheme diffusion extracellular to periplasm, no gene assigned.
- ATP [cytoplasm] + Water [cytoplasm] + Protoheme [periplasm] → ADP [cytoplasm] + proton [cytoplasm] + Protoheme [cytoplasm] + hydrogenphosphate [cytoplasm]. Heme transport via ABC system, periplasmatic, no gene assigned.
- L-phenylalanine [extracellular] ⇌ L-phenylalanine [periplasm]. L-phenylalanine diffusion extracellular to periplasm, no gene assigned.
- proton [periplasm] + L-phenylalanine [periplasm] ⇌ proton [cytoplasm] + L-phenylalanine [cytoplasm]. L-phenylalanine reversible transport via proton symport, periplasmatic, no gene assigned.
- proton [periplasm] + hydrogenphosphate [periplasm] ⇌ proton [cytoplasm] + hydrogenphosphate [cytoplasm]. Transport of Orthophosphate, periplasmatic, no gene assigned.
- hydrogenphosphate [extracellular] ⇌ hydrogenphosphate [periplasm]. hydrogenphosphate diffusion extracellular to periplasm, no gene assigned.
- (R)-Pantothenate [extracellular] ⇌ (R)-Pantothenate [periplasm]. (R)-Pantothenate diffusion extracellular to periplasm, no gene assigned.
- Sodium [periplasm] + (R)-Pantothenate [periplasm] → Sodium [cytoplasm] + (R)-Pantothenate [cytoplasm]. Pantothenate sodium symporter, periplasmatic, no gene assigned.
- proton [cytoplasm] + Diphosphate [cytoplasm] → proton [periplasm] + Diphosphate [periplasm]. Diphosphate export via proton symport, periplasmatic, no gene assigned.
- Diphosphate [extracellular] ⇌ Diphosphate [periplasm]. Diphosphate diffusion extracellular to periplasm, no gene assigned.
- Phenylpropanoate [extracellular] ⇌ Phenylpropanoate [periplasm]. Phenylpropanoate diffusion extracellular to periplasm, no gene assigned.
- proton [periplasm] + Phenylpropanoate [periplasm] ⇌ proton [cytoplasm] + Phenylpropanoate [cytoplasm]. 3-phenylpropionate transport via proton symport, reversible, periplasmatic, no gene assigned.
- L-proline [extracellular] ⇌ L-proline [periplasm]. L-proline diffusion extracellular to periplasm, no gene assigned.
- Sodium [periplasm] + L-proline [periplasm] ⇌ Sodium [cytoplasm] + L-proline [cytoplasm]. proline transporter, periplasmatic, no gene assigned.
- Putrescine [extracellular] ⇌ Putrescine [periplasm]. Putrescine diffusion extracellular to periplasm, no gene assigned.
- ATP [cytoplasm] + Water [cytoplasm] + Putrescine [periplasm] → ADP [cytoplasm] + proton [cytoplasm] + hydrogenphosphate [cytoplasm] + Putrescine [cytoplasm]. Putrescine-ABC transport, periplasmatic (EC 3.6.3.31), no gene assigned.
- Salicin [extracellular] ⇌ Salicin [periplasm]. Salicin diffusion extracellular to periplasm, no gene assigned.
- Phosphoenolpyruvate [cytoplasm] + Salicin [periplasm] → Pyruvate [cytoplasm] + Salicin 6-phosphate [cytoplasm]. salicin transport via PEP:Pyr PTS, periplasmatic, no gene assigned.
- D-glucitol [extracellular] ⇌ D-glucitol [periplasm]. D-glucitol diffusion extracellular to periplasm, no gene assigned.
- Phosphoenolpyruvate [cytoplasm] + D-glucitol [periplasm] → Pyruvate [cytoplasm] + D-Sorbitol 6-phosphate [cytoplasm]. D sorbitol transport via PEPPyr PTS, periplasmatic, no gene assigned.
- L-serine [extracellular] ⇌ L-serine [periplasm]. L-serine diffusion extracellular to periplasm, no gene assigned.
- proton [periplasm] + L-serine [periplasm] ⇌ proton [cytoplasm] + L-serine [cytoplasm]. L-serine reversible transport via proton symport, periplasmatic, no gene assigned.
- Siroheme [extracellular] ⇌ Siroheme [periplasm]. Siroheme diffusion extracellular to periplasm, no gene assigned.
- ATP [cytoplasm] + Water [cytoplasm] + Siroheme [periplasm] → ADP [cytoplasm] + proton [cytoplasm] + hydrogenphosphate [cytoplasm] + Siroheme [cytoplasm]. Siroheme transport via ABC system, periplasmatic, no gene assigned.
- sulfate [extracellular] ⇌ sulfate [periplasm]. sulfate diffusion extracellular to periplasm, no gene assigned.
- ATP [cytoplasm] + Water [cytoplasm] + sulfate [periplasm] → ADP [cytoplasm] + proton [cytoplasm] + hydrogenphosphate [cytoplasm] + sulfate [cytoplasm]. sulfate transport via ABC system, periplasmatic (EC 3.6.3.25), no gene assigned.
- Spermidine [extracellular] ⇌ Spermidine [periplasm]. Spermidine diffusion extracellular to periplasm, no gene assigned.
- ATP [cytoplasm] + Water [cytoplasm] + Spermidine [periplasm] → ADP [cytoplasm] + proton [cytoplasm] + hydrogenphosphate [cytoplasm] + Spermidine [cytoplasm]. spermidine transport via ABC system, periplasmatic (EC 3.6.3.31), no gene assigned.
- Succinate [extracellular] ⇌ Succinate [periplasm]. Succinate diffusion extracellular to periplasm, no gene assigned.
- 2 proton [periplasm] + Succinate [periplasm] → 2 proton [cytoplasm] + Succinate [cytoplasm]. succinate transport via proton symport (2 H), periplasmatic, no gene assigned.
- proton [periplasm] + Succinate [periplasm] ⇌ proton [cytoplasm] + Succinate [cytoplasm]. succinate transport via proton symport, periplasmatic, no gene assigned.
- 3 proton [periplasm] + Succinate [periplasm] → 3 proton [cytoplasm] + Succinate [cytoplasm]. Succintate transport via proton symport (3 H), periplasmatic, no gene assigned.
- Sucrose [extracellular] ⇌ Sucrose [periplasm]. Sucrose diffusion extracellular to periplasm, no gene assigned.
- Phosphoenolpyruvate [cytoplasm] + Sucrose [periplasm] → Pyruvate [cytoplasm] + Sucrose 6-phosphate [cytoplasm]. sucrose transport via PEP:Pyr PTS, periplasmatic, no gene assigned.
- sulfoacetate [extracellular] ⇌ sulfoacetate [periplasm]. sulfoacetate diffusion extracellular to periplasm, no gene assigned.
- ATP [cytoplasm] + Water [cytoplasm] + sulfoacetate [periplasm] → ADP [cytoplasm] + proton [cytoplasm] + hydrogenphosphate [cytoplasm] + sulfoacetate [cytoplasm]. sulfoacetate transport via ABC system, periplasmatic, no gene assigned.
- Taurine [extracellular] ⇌ Taurine [periplasm]. Taurine diffusion extracellular to periplasm, no gene assigned.
- ATP [cytoplasm] + Water [cytoplasm] + Taurine [periplasm] → ADP [cytoplasm] + proton [cytoplasm] + hydrogenphosphate [cytoplasm] + Taurine [cytoplasm]. taurine transport via ABC system, periplasmatic (EC 3.6.3.36), no gene assigned.
- Thiamin [extracellular] ⇌ Thiamin [periplasm]. Thiamin diffusion extracellular to periplasm, no gene assigned.
- ATP [cytoplasm] + Water [cytoplasm] + Thiamin [periplasm] → ADP [cytoplasm] + proton [cytoplasm] + hydrogenphosphate [cytoplasm] + Thiamin [cytoplasm]. thiamine transport via ABC system, periplasmatic, no gene assigned.
- Trimethylamine N-oxide [extracellular] ⇌ Trimethylamine N-oxide [periplasm]. Trimethylamine N-oxide diffusion extracellular to periplasm, no gene assigned.
- trimethylamine [extracellular] ⇌ trimethylamine [periplasm]. trimethylamine diffusion extracellular to periplasm, no gene assigned.
- Trehalose [extracellular] ⇌ Trehalose [periplasm]. Trehalose diffusion extracellular to periplasm, no gene assigned.
- Phosphoenolpyruvate [cytoplasm] + Trehalose [periplasm] → Pyruvate [cytoplasm] + alpha,alpha-Trehalose 6-phosphate [cytoplasm]. trehalose transport via PEP:Pyr PTS, periplasmatic (EC 2.7.1.69), no gene assigned.
- L-tryptophan [extracellular] ⇌ L-tryptophan [periplasm]. L-tryptophan diffusion extracellular to periplasm, no gene assigned.
- proton [periplasm] + L-tryptophan [periplasm] ⇌ proton [cytoplasm] + L-tryptophan [cytoplasm]. L-tryptophan reversible transport via proton symport, periplasmatic, no gene assigned.
- tetradecanoate (n-C14:0) [extracellular] ⇌ tetradecanoate (n-C14:0) [periplasm]. tetradecanoate (n-C14:0) diffusion extracellular to periplasm, no gene assigned.
- proton [periplasm] + tetradecanoate (n-C14:0) [periplasm] → proton [cytoplasm] + tetradecanoate (n-C14:0) [cytoplasm]. Tetradecanoate transport via proton symport, periplasmatic, no gene assigned.
- L-tyrosine [extracellular] ⇌ L-tyrosine [periplasm]. L-tyrosine diffusion extracellular to periplasm, no gene assigned.
- proton [periplasm] + L-tyrosine [periplasm] ⇌ proton [cytoplasm] + L-tyrosine [cytoplasm]. L-tyrosine reversible transport via proton symport, periplasmatic, no gene assigned.
- uracil [extracellular] ⇌ uracil [periplasm]. uracil diffusion extracellular to periplasm, no gene assigned.
- proton [periplasm] + uracil [periplasm] → proton [cytoplasm] + uracil [cytoplasm]. uracil transport in via proton symport, periplasmatic, no gene assigned.
- Urea [extracellular] ⇌ Urea [periplasm]. Urea diffusion extracellular to periplasm, no gene assigned.
- Urea [periplasm] ⇌ Urea [cytoplasm]. Urea Transport via Facilitate Diffusion, periplasmatic, no gene assigned.
- L-valine [extracellular] ⇌ L-valine [periplasm]. L-valine diffusion extracellular to periplasm, no gene assigned.
- proton [periplasm] + L-valine [periplasm] ⇌ proton [cytoplasm] + L-valine [cytoplasm]. L-valine reversible transport via proton symport, periplasmatic, no gene assigned.
- Xanthine [extracellular] ⇌ Xanthine [periplasm]. Xanthine diffusion extracellular to periplasm, no gene assigned.
- proton [periplasm] + Xanthine [periplasm] → proton [cytoplasm] + Xanthine [cytoplasm]. xanthine transport in via proton symport, periplasmatic, no gene assigned.